Minicystis-rosea (paromita98/RECONSTRUCTION-OF-GENOME-SCALE-METABOLIC-MODEL): chlorosalicylate degradation
Organism: Minicystis rosea
3 reactions and 7 genes.

1. 3-oxoadipate:NAD+ oxidoreductase (rxn02141_c0), EC 1.3.1.32
   H+ + NADH + Maleylacetate → NAD + 3-Oxoadipate  (cytosol)
   Genes: NZ_CP016211_1_13020387_13018873 or NZ_CP016211_1_14442494_14441388 or NZ_CP016211_1_15299171_15297720 or NZ_CP016211_1_15517313_15515907 or NZ_CP016211_1_2927564_2926212 or NZ_CP016211_1_3965254_3966495 or NZ_CP016211_1_6728941_6727532

2. 3-oxoadipate:NADP+ oxidoreductase (rxn02142_c0), EC 1.3.1.32
   H+ + NADPH + Maleylacetate → NADP + 3-Oxoadipate  (cytosol)
   Genes: NZ_CP016211_1_13020387_13018873 or NZ_CP016211_1_14442494_14441388 or NZ_CP016211_1_15299171_15297720 or NZ_CP016211_1_15517313_15515907 or NZ_CP016211_1_2927564_2926212 or NZ_CP016211_1_3965254_3966495 or NZ_CP016211_1_6728941_6727532

3. maleylacetate reductase (rxn16086_c0), EC 1.3.1.32
   H+ + NADH + 5-Methylmaleylacetate → NAD + 2-Methyl-3-oxoadipate  (cytosol)
   Genes: NZ_CP016211_1_13020387_13018873 or NZ_CP016211_1_14442494_14441388 or NZ_CP016211_1_15299171_15297720 or NZ_CP016211_1_15517313_15515907 or NZ_CP016211_1_2927564_2926212 or NZ_CP016211_1_3965254_3966495 or NZ_CP016211_1_6728941_6727532

Genes: NZ_CP016211_1_13020387_13018873, NZ_CP016211_1_14442494_14441388, NZ_CP016211_1_15299171_15297720, NZ_CP016211_1_15517313_15515907, NZ_CP016211_1_2927564_2926212, NZ_CP016211_1_3965254_3966495, NZ_CP016211_1_6728941_6727532